A KEGG organism pathway
Organism: Dehalogenimonas lykanthroporepellens (Prokaryotes > Bacteria > Chloroflexota > Dehalogenimonas)
Genes are placed on KEGG's reference pathway by orthology. The organism may not use every step.

[Reactions]
* L-Methionine => S-Adenosyl-L-methionine. Orthophosphate + Diphosphate + S-Adenosyl-L-methionine <=> ATP + L-Methionine + H2O (R00177, EC 2.5.1.6). Catalysed by S-adenosylmethionine synthetase: Dehly_1062.
* 3-Dehydroshikimate => 3,5-Dehydroshikimate. 3-Dehydroshikimate + NADP+ <=> 3,5-Dehydroshikimate + NADPH + H+ (R12885, EC 1.1.1.25). Catalysed by shikimate dehydrogenase: Dehly_0222.

This pathway is Biosynthesis of various plant secondary metabolites - Dehalogenimonas lykanthroporepellens.
KEGG pathway dly00999
Class: Metabolism > Biosynthesis of other secondary metabolites
